Pathway: Sulfur relay system - Musa acuminata (dessert banana)
KEGG pathway mus04122
Organism: Musa acuminata (dessert banana) (Eukaryotes > Plants > Monocots > Banana family)
Genes are placed on KEGG's reference pathway by orthology. The organism may not use every step.
Class: Genetic Information Processing > Folding, sorting and degradation

[Interactions and regulation (reference wiring, genes placed by orthology)]
  103999090 [iscS] activates 103999085 [TST]/103979017 [TST].
  103999085 [TST]/103979017 [TST] activates 103996716 [MOCS3].
  103990693 [CTU1] activates 103975313 [CTU2].
  103999090 [iscS] activates 103996716 [MOCS3].
  103981887 [URM1]/103990794 [URM1] activates 103996716 [MOCS3].
  103996345 [MOCS2B] binds 103996716 [MOCS3] and 103995963 [MOCS2A].

[Genes]
  103999090: cysteine desulfurase, mitochondrial [K04487; EC 2.8.1.7]
  103999085: thiosulfate/3-mercaptopyruvate sulfurtransferase 1, mitochondrial isoform X1 [K01011; EC 2.8.1.1, 2.8.1.2]
  103979017: thiosulfate/3-mercaptopyruvate sulfurtransferase 1, mitochondrial [K01011; EC 2.8.1.1, 2.8.1.2]
  103981887: ubiquitin-related modifier 1 homolog [K12161]
  103990794: LOW QUALITY PROTEIN: ubiquitin-related modifier 1 homolog [K12161]
  103996716: adenylyltransferase and sulfurtransferase MOCS3-2 isoform X1 [K11996; EC 2.7.7.80, 2.8.1.11]
  103990693: cytoplasmic tRNA 2-thiolation protein 1 isoform X1 [K14168; EC 2.7.7.-]
  103975313: cytoplasmic tRNA 2-thiolation protein 2 [K14169]
  103995963: molybdopterin synthase sulfur carrier subunit isoform X1 [K21232]
  103996345: molybdopterin synthase catalytic subunit [K03635; EC 2.8.1.12]
  103993367: cyclic pyranopterin monophosphate synthase, mitochondrial isoform X1 [K03639; EC 4.1.99.22]
  103977035: cyclic pyranopterin monophosphate synthase accessory protein, mitochondrial [K03637; EC 4.6.1.17]
